Cobalamin transport and metabolism - Agrobacterium vaccinii
KEGG pathway avq04980
Organism: Agrobacterium vaccinii (Prokaryotes > Bacteria > Alphaproteobacteria > Agrobacterium)
Derived from the reference map by orthology, which does not show that the pathway is active here.
Class: Organismal Systems > Digestive system

## Interactions and regulation (reference wiring, genes placed by orthology)
HRR99_18805 [MMAB] activates Cob(II)alamin by binding.
Cobamide coenzyme activates scpA.

## Genes
HRR99_18805: cob(I)yrinic acid a,c-diamide adenosyltransferase [K00798; EC 2.5.1.17]
scpA (HRR99_16765): methylmalonyl-CoA mutase [K01847; EC 5.4.99.2]
metH (HRR99_10250): methionine synthase [K00548; EC 2.1.1.13]
